Organism: Zea mays M37W
Source: MaizeGDB_E2P2_M37W E2P2 pathway table (computationally predicted pathway/genome database)

Reaction steps:
1. glucobrassicin + H2O => indol-3-yl-acetothiohydroxamate-O-sulfonate + D-glucopyranose + H+ (EC 3.2.1.147)
   no enzyme is linked to this step in the database
2. indol-3-yl-acetothiohydroxamate-O-sulfonate => indolylmethylisothiocyanate + sulfate (spontaneous)
3. indolylmethylisothiocyanate => indole-3-carbinonium ion + isothiocyanate
   no enzyme is linked to this step in the database
4. indole-3-carbinonium ion + H2O => indole-3-carbinol + H+ (spontaneous)
5. indole-3-carbinol + an oxidized electron carrier => indole-3-carboxaldehyde + a reduced two electron carrier (EC 1.1; spontaneous)
6. indole-3-carboxaldehyde => indole-3-carboxylate
   no enzyme is linked to this step in the database
7. indole-3-carbinol + L-cysteine => indol-3-ylmethyl-cysteine + H2O (spontaneous)
   follows step 4
8. indole-3-carbinol + glutathione => indol-3-ylmethyl-glutathione + H2O (spontaneous)
   follows step 4
9. indole-3-carbinol + indole-3-carbinol => 3,3'-di(indol-3-yl)methane + formaldehyde + H2O (spontaneous)
   follows step 4
10. indol-3-yl-acetothiohydroxamate-O-sulfonate => (indole-3-yl)acetonitrile + sulfate + sulfur(0) (EC 4.99.1)
   no enzyme is linked to this step in the database
   follows step 1
11. (indole-3-yl)acetonitrile + 2 H2O => (indol-3-yl)acetate + ammonium (EC 3.5.5.1)
   enzyme: nitrilase, encoded by Zm00032ab191710, Zm00032ab256560, Zm00032ab427810
12. (indol-3-yl)acetate => indole-3-carboxylate
   no enzyme is linked to this step in the database
13. indole-3-carbinonium ion + L-ascorbate => ascorbigen (spontaneous)
   follows step 3

Genes (3): Zm00032ab191710, Zm00032ab256560, Zm00032ab427810

The pathway described above is: indole glucosinolate activation (herbivore attack)

Identifier: PWYQT-4476
Synonyms: indole glucosinolate breakdown (herbivore attack); glucosinolate activation; glucosinolate degradation
Pathway class: Glucosinolate Activation
Evidence in the reference record: experimental
References: PMID 18346197

Summary (from the reference record of this pathway):
Glucosinolates are beta-thio-glucosides. They are found prominently in the order Capparales, which includes cabbage, mustard, oilseed rape, broccoli, and the model plant Arabidopsis. In addition to be responsible for the typical sharp taste and odor of many glucosinolate-producing plants, glucosinolates play an important role in plant defense. In plant herbivore defense, upon insect chewing on the plant tissues, glucosinolates are hydrolyzed and broken down to toxic compounds by the myrosinase (beta-thioglucoside glucohydrolase) system. In this process, bioactive isothiocyanate, simple nitrile and epithionitrile are produced from aliphatic glucosinolates, whereas, only isothiocyante and simple nitrile are produced from indole glucosinolates [PMID 18346197]. Additionally, indole glucosinolates can be hydrolyzed in vivo in living plant cells by the specific myrosinase PEN2-dependent pathway indole glucosinolate breakdown (active in intact plant cell). The hydrolysis products in the PEN2- pathway are different from the insect chewing induced indole glucosinolate degradation, and are found bioactive in broad-spectrum antifungal defense [PMID 19095900]. The insect chewing-induced pathway, as depicted here, is independent of the previously characterized myrosinases TGG1 and TGG2, as tgg1 tgg2 double mutants excreted a similar metabolite profile as the wild type plants [PMID 18346197].
